Hypericibacter-adhaerens (paromita98/RECONSTRUCTION-OF-GENOME-SCALE-METABOLIC-MODEL): ceramide degradation by alpha-oxidation
Organism: Hypericibacter adhaerens
57 reactions and 39 genes.

1. 2,5-dioxopentanoate:NADP+ 5-oxidoreductase (rxn00196_c0), EC 1.2.1.3, 1.1.1.70
   H2O + NADP + 2,5-Dioxopentanoate <=> 2 H+ + 2-Oxoglutarate + NADPH  (cytosol)
   Genes: NZ_CP042582_1_1089426_1090826 or NZ_CP042582_1_1453657_1452206 or NZ_CP042582_1_1991467_1992936 or NZ_CP042582_1_2425901_2427379 or NZ_CP042582_1_2951513_2950020 or NZ_CP042582_1_2965611_2967056 or NZ_CP042582_1_3060313_3058838 or NZ_CP042582_1_3361467_3360052 or NZ_CP042582_1_4032041_4030596 or NZ_CP042582_1_4076537_4075089 or NZ_CP042582_1_4664060_4662630 or NZ_CP042582_1_5062101_5063570 or NZ_CP042582_1_5118402_5119871 or NZ_CP042582_1_5321952_5320549 or NZ_CP042582_1_5355824_5357293 or NZ_CP042582_1_714560_713142 or NZ_CP042582_1_716219_714801 or NZ_CP042582_1_722173_720722 or NZ_CP042582_1_957143_958567
   KEGG R00264; MetaNetX MNXR106443

2. Formyl-CoA hydrolase (rxn00372_c0), EC 3.1.2.10
   H2O + Formyl-CoA => 2 H+ + CoA + Formate  (cytosol)
   KEGG R00521; MetaNetX MNXR99473

3. Acetaldehyde:NAD+ oxidoreductase (rxn00506_c0), EC 1.2.1.5
   H2O + NAD + Acetaldehyde => 2 H+ + NADH + Acetate  (cytosol)
   Genes: NZ_CP042582_1_1089426_1090826 or NZ_CP042582_1_1453657_1452206 or NZ_CP042582_1_1991479_1992948 or NZ_CP042582_1_2425901_2427379 or NZ_CP042582_1_2951513_2950020 or NZ_CP042582_1_2965782_2967065 or NZ_CP042582_1_3060313_3058838 or NZ_CP042582_1_3361473_3360076 or NZ_CP042582_1_4032050_4030602 or NZ_CP042582_1_4076537_4075089 or NZ_CP042582_1_5062101_5063570 or NZ_CP042582_1_5118414_5119880 or NZ_CP042582_1_5355824_5357293 or NZ_CP042582_1_714560_713142 or NZ_CP042582_1_716219_714801 or NZ_CP042582_1_722167_720719 or NZ_CP042582_1_957101_958552
   KEGG R00710; MetaNetX MNXR95749

4. 3-aminopropanal:NAD+ oxidoreductase (rxn00653_c0), EC 1.2.1.5
   2 H+ + NADH + beta-Alanine <=> H2O + NAD + 3-Aminopropanal  (cytosol)
   Genes: NZ_CP042582_1_1089426_1090826 or NZ_CP042582_1_1453657_1452206 or NZ_CP042582_1_1991479_1992948 or NZ_CP042582_1_2425901_2427379 or NZ_CP042582_1_2951513_2950020 or NZ_CP042582_1_2965602_2967047 or NZ_CP042582_1_3060313_3058838 or NZ_CP042582_1_3361473_3360076 or NZ_CP042582_1_4032050_4030602 or NZ_CP042582_1_4076537_4075089 or NZ_CP042582_1_5062101_5063570 or NZ_CP042582_1_5118402_5119871 or NZ_CP042582_1_5355824_5357293 or NZ_CP042582_1_714560_713142 or NZ_CP042582_1_716219_714801 or NZ_CP042582_1_722167_720719 or NZ_CP042582_1_957101_958552
   KEGG R00904; MetaNetX MNXR95748

5. Butanoate:CoA ligase (AMP-forming) (rxn00873_c0), EC 6.2.1.3
   ATP + CoA + Butyrate => PPi + H+ + AMP + Butyryl-CoA  (cytosol)
   Genes: NZ_CP042582_1_3287269_3285674
   KEGG R01176; MetaNetX MNXR106852

6. Palmitate:CoA ligase (AMP-forming) (rxn00947_c0), EC 6.2.1.3
   ATP + CoA + Palmitate => PPi + H+ + AMP + Palmitoyl-CoA  (cytosol)
   Genes: NZ_CP042582_1_3287269_3285674
   KEGG R01280; MetaNetX MNXR99153

7. D-Glyceraldehyde:NAD+ oxidoreductase (rxn01286_c0), EC 1.2.1.3, 1.1.1.70
   H2O + NAD + D-Glyceraldehyde => 2 H+ + NADH + Glycerate  (cytosol)
   Genes: NZ_CP042582_1_1089426_1090826 or NZ_CP042582_1_1453657_1452206 or NZ_CP042582_1_1991488_1992942 or NZ_CP042582_1_2425901_2427379 or NZ_CP042582_1_2951513_2950020 or NZ_CP042582_1_2965602_2967047 or NZ_CP042582_1_3060313_3058838 or NZ_CP042582_1_3361467_3360052 or NZ_CP042582_1_4032050_4030602 or NZ_CP042582_1_4076537_4075089 or NZ_CP042582_1_5062143_5063585 or NZ_CP042582_1_5118402_5119871 or NZ_CP042582_1_5355824_5357293 or NZ_CP042582_1_714560_713142 or NZ_CP042582_1_716219_714801 or NZ_CP042582_1_722218_720725 or NZ_CP042582_1_957143_958567
   KEGG R01752; MetaNetX MNXR100310

8. 4-Aminobutyraldehyde:NAD+ oxidoreductase (rxn01459_c0), EC 1.2.1.3, 1.1.1.70
   H2O + NADP + 4-Aminobutanal => 2 H+ + NADPH + GABA  (cytosol)
   Genes: NZ_CP042582_1_1089426_1090826 or NZ_CP042582_1_1453657_1452206 or NZ_CP042582_1_1991488_1992942 or NZ_CP042582_1_2425901_2427379 or NZ_CP042582_1_2951513_2950020 or NZ_CP042582_1_2965602_2967047 or NZ_CP042582_1_3060313_3058838 or NZ_CP042582_1_3361467_3360052 or NZ_CP042582_1_4032050_4030602 or NZ_CP042582_1_4076537_4075089 or NZ_CP042582_1_5062143_5063585 or NZ_CP042582_1_5118402_5119871 or NZ_CP042582_1_5355824_5357293 or NZ_CP042582_1_714560_713142 or NZ_CP042582_1_716219_714801 or NZ_CP042582_1_722218_720725 or NZ_CP042582_1_957143_958567
   KEGG R01986; MetaNetX MNXR94991

9. 4-aminobutanal:NAD+ 1-oxidoreductase (rxn01851_c0), EC 1.2.1.3, 1.1.1.70
   H2O + NAD + 4-Aminobutanal => 2 H+ + NADH + GABA  (cytosol)
   Genes: NZ_CP042582_1_1089426_1090826 or NZ_CP042582_1_1453657_1452206 or NZ_CP042582_1_1991488_1992942 or NZ_CP042582_1_2425901_2427379 or NZ_CP042582_1_2951513_2950020 or NZ_CP042582_1_2965602_2967047 or NZ_CP042582_1_3060313_3058838 or NZ_CP042582_1_3361467_3360052 or NZ_CP042582_1_4032050_4030602 or NZ_CP042582_1_4076537_4075089 or NZ_CP042582_1_5062143_5063585 or NZ_CP042582_1_5118402_5119871 or NZ_CP042582_1_5355824_5357293 or NZ_CP042582_1_714560_713142 or NZ_CP042582_1_716219_714801 or NZ_CP042582_1_722173_720722 or NZ_CP042582_1_957143_958567
   KEGG R02549; MetaNetX MNXR95191

10. Indole-3-acetaldehyde:NAD+ oxidoreductase (rxn01937_c0), EC 1.2.1.3, 1.1.1.70
   H2O + NAD + Indoleacetaldehyde <=> 2 H+ + NADH + Indoleacetate  (cytosol)
   Genes: NZ_CP042582_1_1089426_1090826 or NZ_CP042582_1_1453657_1452206 or NZ_CP042582_1_1991488_1992942 or NZ_CP042582_1_2425901_2427379 or NZ_CP042582_1_2951513_2950020 or NZ_CP042582_1_2965602_2967047 or NZ_CP042582_1_3060313_3058838 or NZ_CP042582_1_3361467_3360052 or NZ_CP042582_1_4032050_4030602 or NZ_CP042582_1_4076537_4075089 or NZ_CP042582_1_5062143_5063585 or NZ_CP042582_1_5118402_5119871 or NZ_CP042582_1_5355824_5357293 or NZ_CP042582_1_714560_713142 or NZ_CP042582_1_716219_714801 or NZ_CP042582_1_722218_720725 or NZ_CP042582_1_957143_958567
   KEGG R02678; MetaNetX MNXR95744

11. 2-Propyn-1-al:NAD+ oxidoreductase (rxn02106_c0), EC 1.2.1.3, 1.1.1.70
   H2O + NAD + 2-Propyn-1-al <=> 2 H+ + NADH + Propynoate  (cytosol)
   Genes: NZ_CP042582_1_1089426_1090826 or NZ_CP042582_1_1453657_1452206 or NZ_CP042582_1_1991488_1992942 or NZ_CP042582_1_2425901_2427379 or NZ_CP042582_1_2951513_2950020 or NZ_CP042582_1_2965602_2967047 or NZ_CP042582_1_3060313_3058838 or NZ_CP042582_1_3361467_3360052 or NZ_CP042582_1_4032050_4030602 or NZ_CP042582_1_4076537_4075089 or NZ_CP042582_1_5062143_5063585 or NZ_CP042582_1_5118402_5119871 or NZ_CP042582_1_5355824_5357293 or NZ_CP042582_1_714560_713142 or NZ_CP042582_1_716219_714801 or NZ_CP042582_1_722218_720725 or NZ_CP042582_1_957143_958567
   KEGG R02940; MetaNetX MNXR107839

12. D-Glucuronolactone:NAD+ oxidoreductase (rxn02122_c0), EC 1.2.1.3, 1.1.1.70
   2 H2O + NAD + Glucurone => 3 H+ + NADH + D-Glucarate  (cytosol)
   Genes: NZ_CP042582_1_1089426_1090826 or NZ_CP042582_1_1453657_1452206 or NZ_CP042582_1_1991488_1992942 or NZ_CP042582_1_2425901_2427379 or NZ_CP042582_1_2951513_2950020 or NZ_CP042582_1_2965602_2967047 or NZ_CP042582_1_3060313_3058838 or NZ_CP042582_1_3361467_3360052 or NZ_CP042582_1_4032050_4030602 or NZ_CP042582_1_4076537_4075089 or NZ_CP042582_1_5062143_5063585 or NZ_CP042582_1_5118402_5119871 or NZ_CP042582_1_5355824_5357293 or NZ_CP042582_1_714560_713142 or NZ_CP042582_1_716219_714801 or NZ_CP042582_1_722218_720725 or NZ_CP042582_1_957143_958567
   KEGG R02957; MetaNetX MNXR95753

13. 4-Trimethylammoniobutanal:NAD+ 1-oxidoreductase (rxn02350_c0), EC 1.2.1.3, 1.1.1.70
   H2O + NAD + 4-Trimethylammoniobutanal <=> 2 H+ + NADH + gamma-butyrobetaine  (cytosol)
   Genes: NZ_CP042582_1_1089426_1090826 or NZ_CP042582_1_1453657_1452206 or NZ_CP042582_1_1991479_1992948 or NZ_CP042582_1_2425901_2427379 or NZ_CP042582_1_2951513_2950020 or NZ_CP042582_1_2965629_2967080 or NZ_CP042582_1_3060313_3058838 or NZ_CP042582_1_3361467_3360052 or NZ_CP042582_1_4032008_4030599 or NZ_CP042582_1_4076537_4075089 or NZ_CP042582_1_4664108_4662582 or NZ_CP042582_1_5062143_5063585 or NZ_CP042582_1_5118414_5119880 or NZ_CP042582_1_5321901_5320552 or NZ_CP042582_1_5355824_5357293 or NZ_CP042582_1_714560_713142 or NZ_CP042582_1_716219_714801 or NZ_CP042582_1_722155_720719 or NZ_CP042582_1_957143_958567
   KEGG R03283; MetaNetX MNXR108074

14. 3,4-Dihydroxyphenylacetaldehyde:NAD+ oxidoreductase (rxn02364_c0), EC 1.2.1.29
   H2O + NAD + Protocatechuatealdehyde <=> 2 H+ + NADH + Homoprotocatechuate  (cytosol)
   Genes: NZ_CP042582_1_1089414_1090832 or NZ_CP042582_1_1453657_1452206 or NZ_CP042582_1_1991479_1992948 or NZ_CP042582_1_2425892_2427355 or NZ_CP042582_1_2951513_2950020 or NZ_CP042582_1_2965602_2967047 or NZ_CP042582_1_3060313_3058838 or NZ_CP042582_1_3361473_3360076 or NZ_CP042582_1_4032008_4030599 or NZ_CP042582_1_4076537_4075089 or NZ_CP042582_1_4664084_4662636 or NZ_CP042582_1_5062101_5063570 or NZ_CP042582_1_5118414_5119880 or NZ_CP042582_1_5355824_5357293 or NZ_CP042582_1_714560_713142 or NZ_CP042582_1_716219_714801 or NZ_CP042582_1_722167_720719 or NZ_CP042582_1_957101_958552
   KEGG R03300; MetaNetX MNXR94831

15. (S)-Methylmalonate semialdehyde:NAD+ oxidoreductase (rxn02729_c0), EC 1.2.1.3, 1.1.1.70
   H2O + NAD + 3-Oxo-2-methylpropanoate <=> 2 H+ + NADH + Methylmalonate  (cytosol)
   Genes: NZ_CP042582_1_1089426_1090826 or NZ_CP042582_1_1453657_1452206 or NZ_CP042582_1_1991488_1992942 or NZ_CP042582_1_2425901_2427379 or NZ_CP042582_1_2951513_2950020 or NZ_CP042582_1_2965602_2967047 or NZ_CP042582_1_3060313_3058838 or NZ_CP042582_1_3361467_3360052 or NZ_CP042582_1_4032050_4030602 or NZ_CP042582_1_4076537_4075089 or NZ_CP042582_1_5062143_5063585 or NZ_CP042582_1_5118402_5119871 or NZ_CP042582_1_5355824_5357293 or NZ_CP042582_1_714560_713142 or NZ_CP042582_1_716219_714801 or NZ_CP042582_1_722218_720725 or NZ_CP042582_1_957143_958567

16. Imidazole acetaldehyde:NAD+ oxidoreductase (rxn02853_c0), EC 1.2.1.3, 1.1.1.70
   H2O + NAD + Imidazole acetaldehyde <=> 2 H+ + NADH + 4-Imidazoleacetate  (cytosol)
   Genes: NZ_CP042582_1_1089426_1090826 or NZ_CP042582_1_1453657_1452206 or NZ_CP042582_1_1991488_1992942 or NZ_CP042582_1_2425901_2427379 or NZ_CP042582_1_2951513_2950020 or NZ_CP042582_1_2965602_2967047 or NZ_CP042582_1_3060313_3058838 or NZ_CP042582_1_3361467_3360052 or NZ_CP042582_1_4032050_4030602 or NZ_CP042582_1_4076537_4075089 or NZ_CP042582_1_5062143_5063585 or NZ_CP042582_1_5118402_5119871 or NZ_CP042582_1_5355824_5357293 or NZ_CP042582_1_714560_713142 or NZ_CP042582_1_716219_714801 or NZ_CP042582_1_722218_720725 or NZ_CP042582_1_957143_958567
   KEGG R04065; MetaNetX MNXR95745

17. 3alpha,7alpha-Dihydroxy-5beta-cholestan-26-al:NAD+ oxidoreductase (rxn03106_c0), EC 1.2.1.3, 1.1.1.70
   H2O + NAD + 3alpha,7alpha-Dihydroxy-5beta-cholestan-26-al <=> 2 H+ + NADH + 3alpha,7alpha-Dihydroxy-5beta-cholestanate  (cytosol)
   Genes: NZ_CP042582_1_1089426_1090826 or NZ_CP042582_1_1453657_1452206 or NZ_CP042582_1_1991488_1992942 or NZ_CP042582_1_2425901_2427379 or NZ_CP042582_1_2951513_2950020 or NZ_CP042582_1_2965602_2967047 or NZ_CP042582_1_3060313_3058838 or NZ_CP042582_1_3361467_3360052 or NZ_CP042582_1_4032050_4030602 or NZ_CP042582_1_4076537_4075089 or NZ_CP042582_1_5062143_5063585 or NZ_CP042582_1_5118402_5119871 or NZ_CP042582_1_5355824_5357293 or NZ_CP042582_1_714560_713142 or NZ_CP042582_1_716219_714801 or NZ_CP042582_1_722218_720725 or NZ_CP042582_1_957143_958567
   KEGG R04506; MetaNetX MNXR108934

18. 3,4-Dihydroxymandelaldehyde:NAD+ oxidoreductase (rxn03335_c0), EC 1.2.1.5
   H2O + NAD + 3,4-Dihydroxymandelaldehyde <=> 2 H+ + NADH + Dihydroxymandelic acid  (cytosol)
   Genes: NZ_CP042582_1_1089426_1090826 or NZ_CP042582_1_1453657_1452206 or NZ_CP042582_1_1991479_1992948 or NZ_CP042582_1_2425901_2427379 or NZ_CP042582_1_2951513_2950020 or NZ_CP042582_1_2965782_2967065 or NZ_CP042582_1_3060313_3058838 or NZ_CP042582_1_3361473_3360076 or NZ_CP042582_1_4032050_4030602 or NZ_CP042582_1_4076537_4075089 or NZ_CP042582_1_5062101_5063570 or NZ_CP042582_1_5118414_5119880 or NZ_CP042582_1_5355824_5357293 or NZ_CP042582_1_714560_713142 or NZ_CP042582_1_716219_714801 or NZ_CP042582_1_722167_720719 or NZ_CP042582_1_957101_958552
   KEGG R04882; MetaNetX MNXR109188

19. 3-Methoxy-4-hydroxyphenylglycolaldehyde:NAD+ oxidoreductase (rxn03343_c0), EC 1.2.1.5
   H2O + NAD + 3-Methoxy-4-hydroxyphenylglycolaldehyde <=> 2 H+ + NADH + Vanillylmandelic acid  (cytosol)
   Genes: NZ_CP042582_1_1089426_1090826 or NZ_CP042582_1_1453657_1452206 or NZ_CP042582_1_1991479_1992948 or NZ_CP042582_1_2425901_2427379 or NZ_CP042582_1_2951513_2950020 or NZ_CP042582_1_2965782_2967065 or NZ_CP042582_1_3060313_3058838 or NZ_CP042582_1_3361473_3360076 or NZ_CP042582_1_4032050_4030602 or NZ_CP042582_1_4076537_4075089 or NZ_CP042582_1_5062101_5063570 or NZ_CP042582_1_5118414_5119880 or NZ_CP042582_1_5355824_5357293 or NZ_CP042582_1_714560_713142 or NZ_CP042582_1_716219_714801 or NZ_CP042582_1_722167_720719 or NZ_CP042582_1_957101_958552
   KEGG R04891; MetaNetX MNXR109196

20. 5-Hydroxyindoleacetaldehyde:NAD+ oxidoreductase (rxn03354_c0), EC 1.2.1.3, 1.1.1.70
   H2O + NAD + 5-Hydroxyindoleacetaldehyde <=> 2 H+ + NADH + 5-Hydroxyindoleacetate  (cytosol)
   Genes: NZ_CP042582_1_1089426_1090826 or NZ_CP042582_1_1453657_1452206 or NZ_CP042582_1_1991488_1992942 or NZ_CP042582_1_2425901_2427379 or NZ_CP042582_1_2951513_2950020 or NZ_CP042582_1_2965602_2967047 or NZ_CP042582_1_3060313_3058838 or NZ_CP042582_1_3361467_3360052 or NZ_CP042582_1_4032050_4030602 or NZ_CP042582_1_4076537_4075089 or NZ_CP042582_1_5062143_5063585 or NZ_CP042582_1_5118402_5119871 or NZ_CP042582_1_5355824_5357293 or NZ_CP042582_1_714560_713142 or NZ_CP042582_1_716219_714801 or NZ_CP042582_1_722218_720725 or NZ_CP042582_1_957143_958567
   KEGG R04903; MetaNetX MNXR109205

21. N4-Acetylaminobutanal:NAD+ oxidoreductase (rxn03423_c0), EC 1.2.1.3, 1.1.1.70
   H2O + NAD + N4-Acetylaminobutanal <=> 2 H+ + NADH + 4-Acetamidobutanoate  (cytosol)
   Genes: NZ_CP042582_1_1089426_1090826 or NZ_CP042582_1_1453657_1452206 or NZ_CP042582_1_1991488_1992942 or NZ_CP042582_1_2425901_2427379 or NZ_CP042582_1_2951513_2950020 or NZ_CP042582_1_2965602_2967047 or NZ_CP042582_1_3060313_3058838 or NZ_CP042582_1_3361467_3360052 or NZ_CP042582_1_4032050_4030602 or NZ_CP042582_1_4076537_4075089 or NZ_CP042582_1_5062143_5063585 or NZ_CP042582_1_5118402_5119871 or NZ_CP042582_1_5355824_5357293 or NZ_CP042582_1_714560_713142 or NZ_CP042582_1_716219_714801 or NZ_CP042582_1_722218_720725 or NZ_CP042582_1_957143_958567
   KEGG R05050; MetaNetX MNXR101805

22. Chloroacetaldehyde:NAD+ oxidoreductase (rxn03598_c0), EC 1.2.1.3, 1.1.1.70
   H2O + NAD + 2-Chloroethanal <=> 2 H+ + NADH + Chloroacetic acid  (cytosol)
   Genes: NZ_CP042582_1_1089426_1090826 or NZ_CP042582_1_1453657_1452206 or NZ_CP042582_1_1991488_1992942 or NZ_CP042582_1_2425901_2427379 or NZ_CP042582_1_2951513_2950020 or NZ_CP042582_1_2965602_2967047 or NZ_CP042582_1_3060313_3058838 or NZ_CP042582_1_3361467_3360052 or NZ_CP042582_1_4032050_4030602 or NZ_CP042582_1_4076537_4075089 or NZ_CP042582_1_5062143_5063585 or NZ_CP042582_1_5118402_5119871 or NZ_CP042582_1_5355824_5357293 or NZ_CP042582_1_714560_713142 or NZ_CP042582_1_716219_714801 or NZ_CP042582_1_722218_720725 or NZ_CP042582_1_957143_958567
   KEGG R05286; MetaNetX MNXR109457

23. Aldehyde:NAD+ oxidoreductase (rxn04234_c0), EC 1.2.1.3, 1.1.1.70
   H2O + NAD + Perillaldehyde <=> 2 H+ + NADH + Perillic acid  (cytosol)
   Genes: NZ_CP042582_1_1089426_1090826 or NZ_CP042582_1_1453657_1452206 or NZ_CP042582_1_1991488_1992942 or NZ_CP042582_1_2425901_2427379 or NZ_CP042582_1_2951513_2950020 or NZ_CP042582_1_2965602_2967047 or NZ_CP042582_1_3060313_3058838 or NZ_CP042582_1_3361467_3360052 or NZ_CP042582_1_4032050_4030602 or NZ_CP042582_1_4076537_4075089 or NZ_CP042582_1_5062143_5063585 or NZ_CP042582_1_5118402_5119871 or NZ_CP042582_1_5355824_5357293 or NZ_CP042582_1_714560_713142 or NZ_CP042582_1_716219_714801 or NZ_CP042582_1_722218_720725 or NZ_CP042582_1_957143_958567
   KEGG R06366; MetaNetX MNXR110183

24. FACOAL140(ISO) (rxn05247_c0), EC 6.2.1.3
   ATP + CoA + fa1 => PPi + AMP + fa1coa  (cytosol)
   Genes: NZ_CP042582_1_3287269_3285674

25. FACOAL150(anteiso) (rxn05248_c0), EC 6.2.1.3
   ATP + CoA + fa4 => PPi + AMP + fa4coa  (cytosol)
   Genes: NZ_CP042582_1_3287269_3285674

26. FACOAL150(ISO) (rxn05249_c0), EC 6.2.1.3
   ATP + CoA + fa3 => PPi + AMP + fa3coa  (cytosol)
   Genes: NZ_CP042582_1_3287269_3285674

27. FACOAL160(ISO) (rxn05250_c0), EC 6.2.1.3
   ATP + CoA + fa6 => PPi + AMP + fa6coa  (cytosol)
   Genes: NZ_CP042582_1_3287269_3285674

28. FACOAL170(anteiso) (rxn05251_c0), EC 6.2.1.3
   ATP + CoA + fa12 => PPi + AMP + fa12coa  (cytosol)
   Genes: NZ_CP042582_1_3287269_3285674

29. FACOAL170(ISO) (rxn05252_c0), EC 6.2.1.3
   ATP + CoA + fa11 => PPi + AMP + fa11coa  (cytosol)
   Genes: NZ_CP042582_1_3287269_3285674

30. acyl-coenzyme A ligase (rxn05736_c0), EC 6.2.1.3
   ATP + CoA + Myristic acid => PPi + H+ + AMP + Myristoyl-CoA  (cytosol)
   Genes: NZ_CP042582_1_3287269_3285674

31. fatty-acid-CoA ligase (decanoate transport via vectoral Co-A coupling) (rxn08448_c0), EC 6.2.1.3
   ATP [cytosol] + CoA [cytosol] + H+ [extracellular space] + Decanoate [extracellular space] => PPi [cytosol] + 2 H+ [cytosol] + AMP [cytosol] + Decanoyl-CoA [cytosol]
   Genes: NZ_CP042582_1_3287269_3285674

32. fatty-acid-CoA ligase (dodecanoate transport via vectoral Co-A coupling) (rxn08449_c0), EC 6.2.1.3
   ATP [cytosol] + CoA [cytosol] + H+ [extracellular space] + ddca [extracellular space] => PPi [cytosol] + 2 H+ [cytosol] + AMP [cytosol] + Lauroyl-CoA [cytosol]
   Genes: NZ_CP042582_1_3287269_3285674

33. fatty-acid-CoA ligase (tetradecanoate transport via vectoral Co-A coupling) (rxn08450_c0), EC 6.2.1.3
   ATP [cytosol] + CoA [cytosol] + H+ [extracellular space] + Myristic acid [extracellular space] => PPi [cytosol] + 2 H+ [cytosol] + AMP [cytosol] + Myristoyl-CoA [cytosol]
   Genes: NZ_CP042582_1_3287269_3285674

34. fatty-acid-CoA ligase (tetradecenoate transport via vectoral Co-A coupling) (rxn08451_c0), EC 6.2.1.3
   ATP [cytosol] + CoA [cytosol] + H+ [extracellular space] + tetradecenoate [extracellular space] => PPi [cytosol] + H+ [cytosol] + AMP [cytosol] + Tetradecenoyl-CoA [cytosol]
   Genes: NZ_CP042582_1_3287269_3285674

35. fatty-acid-CoA ligase (hexadecanoate transport via vectoral Co-A coupling) (rxn08452_c0), EC 6.2.1.3
   ATP [cytosol] + CoA [cytosol] + H+ [extracellular space] + Palmitate [extracellular space] => PPi [cytosol] + 2 H+ [cytosol] + AMP [cytosol] + Palmitoyl-CoA [cytosol]
   Genes: NZ_CP042582_1_3287269_3285674

36. fatty-acid-CoA ligase (hexadecenoate transport via vectoral Co-A coupling) (rxn08453_c0), EC 6.2.1.3
   ATP [cytosol] + CoA [cytosol] + H+ [extracellular space] + hexadecenoate [extracellular space] => PPi [cytosol] + H+ [cytosol] + AMP [cytosol] + Hexadecenoyl-CoA [cytosol]
   Genes: NZ_CP042582_1_3287269_3285674

37. fatty-acid-CoA ligase (octadecanoate transport via vectoral Co-A coupling) (rxn08454_c0), EC 6.2.1.3
   ATP [cytosol] + CoA [cytosol] + H+ [extracellular space] + ocdca [extracellular space] => PPi [cytosol] + 2 H+ [cytosol] + AMP [cytosol] + strcoa [cytosol]
   Genes: NZ_CP042582_1_3287269_3285674

38. fatty-acid-CoA ligase (octadecenoate transport via vectoral Co-A coupling) (rxn08455_c0), EC 6.2.1.3
   ATP [cytosol] + CoA [cytosol] + H+ [extracellular space] + octadecenoate [extracellular space] => PPi [cytosol] + H+ [cytosol] + AMP [cytosol] + Octadecenoyl-CoA [cytosol]
   Genes: NZ_CP042582_1_3287269_3285674

39. fatty-acid-CoA ligase (hexanoate transport via vectoral Co-A coupling) (rxn08456_c0), EC 6.2.1.3
   ATP [cytosol] + CoA [cytosol] + H+ [extracellular space] + Hexanoate [extracellular space] => PPi [cytosol] + 2 H+ [cytosol] + AMP [cytosol] + Hexanoyl-CoA [cytosol]
   Genes: NZ_CP042582_1_3287269_3285674

40. fatty-acid-CoA ligase (octanoate transport via vectoral Co-A coupling) (rxn08457_c0), EC 6.2.1.3
   ATP [cytosol] + CoA [cytosol] + H+ [extracellular space] + octanoate [extracellular space] => PPi [cytosol] + 2 H+ [cytosol] + AMP [cytosol] + Octanoyl-CoA [cytosol]
   Genes: NZ_CP042582_1_3287269_3285674

41. fatty-acid--CoA ligase (octadecynoate) (rxn09447_c0), EC 6.2.1.3
   ATP + CoA + octadecynoate => PPi + AMP + Octadecynoyl-CoA  (cytosol)
   Genes: NZ_CP042582_1_3287269_3285674

42. acyl-coenzyme A ligase (rxn09449_c0), EC 6.2.1.3
   ATP + CoA + ocdca => PPi + H+ + AMP + strcoa  (cytosol)
   Genes: NZ_CP042582_1_3287269_3285674
   MetaNetX MNXR99164

43. acyl-coenzyme A ligase (rxn09452_c0), EC 6.2.1.3
   ATP + CoA + ddca => PPi + H+ + AMP + Lauroyl-CoA  (cytosol)
   Genes: NZ_CP042582_1_3287269_3285674
   MetaNetX MNXR120051

44. fatty-acid--CoA ligase (decanoate), peroxisomal (rxn09453_c0), EC 6.2.1.3
   ATP + CoA + Decanoate => PPi + H+ + AMP + Decanoyl-CoA  (cytosol)
   Genes: NZ_CP042582_1_3287269_3285674
   MetaNetX MNXR118203

45. 1-octanal dehydrogenase (NAD+) (rxn09975_c0), EC 1.2.1.3, 1.1.1.70
   H2O + NAD + octanal <=> 2 H+ + NADH + octanoate  (cytosol)
   Genes: NZ_CP042582_1_1089426_1090826 or NZ_CP042582_1_1453657_1452206 or NZ_CP042582_1_1991488_1992942 or NZ_CP042582_1_2425901_2427379 or NZ_CP042582_1_2951513_2950020 or NZ_CP042582_1_2965602_2967047 or NZ_CP042582_1_3060313_3058838 or NZ_CP042582_1_3361467_3360052 or NZ_CP042582_1_4032050_4030602 or NZ_CP042582_1_4076537_4075089 or NZ_CP042582_1_5062143_5063585 or NZ_CP042582_1_5118402_5119871 or NZ_CP042582_1_5355824_5357293 or NZ_CP042582_1_714560_713142 or NZ_CP042582_1_716219_714801 or NZ_CP042582_1_722218_720725 or NZ_CP042582_1_957143_958567
   MetaNetX MNXR95760

46. octanoyl-CoA ligase (rxn09444_c0), EC 6.2.1.3
   ATP + CoA + octanoate => PPi + H+ + AMP + Octanoyl-CoA  (cytosol)
   Genes: NZ_CP042582_1_3287269_3285674
   MetaNetX MNXR99205

47. fatty aldehyde dehydrogenase (rxn19124_c0), EC 1.2.1.3, 1.1.1.70
   H2O + NAD + 1-Octanal <=> 2 H+ + NADH + octanoate  (cytosol)
   Genes: NZ_CP042582_1_1089426_1090826 or NZ_CP042582_1_1453657_1452206 or NZ_CP042582_1_1991488_1992942 or NZ_CP042582_1_2425901_2427379 or NZ_CP042582_1_2951513_2950020 or NZ_CP042582_1_2965602_2967047 or NZ_CP042582_1_3060313_3058838 or NZ_CP042582_1_3361467_3360052 or NZ_CP042582_1_4032050_4030602 or NZ_CP042582_1_4076537_4075089 or NZ_CP042582_1_5062143_5063585 or NZ_CP042582_1_5118402_5119871 or NZ_CP042582_1_5355824_5357293 or NZ_CP042582_1_714560_713142 or NZ_CP042582_1_716219_714801 or NZ_CP042582_1_722218_720725 or NZ_CP042582_1_957143_958567

48. fatty-acid--CoA ligase (Iso-C16:1) (rxn10019_c0), EC 6.2.1.3
   ATP + CoA + Fatty acid (Iso-C16:1) <=> PPi + H+ + AMP + Iso-C16:1 CoA  (cytosol)
   Genes: NZ_CP042582_1_3287269_3285674

49. fatty-acid--CoA ligase (anteiso-C17:1) (rxn10020_c0), EC 6.2.1.3
   ATP + CoA + Fatty acid (Anteiso-C17:1) <=> PPi + H+ + AMP + Anteiso-C17:1 CoA  (cytosol)
   Genes: NZ_CP042582_1_3287269_3285674

50. fatty-acid--CoA ligase (Iso-C17:1) (rxn10021_c0), EC 6.2.1.3
   ATP + CoA + Fatty acid (Iso-C17:1) <=> PPi + H+ + AMP + Iso-C17:1 CoA  (cytosol)
   Genes: NZ_CP042582_1_3287269_3285674

51. fatty-acid--CoA ligase (Iso-C14:0) (rxn10404_c0), EC 6.2.1.3
   ATP + CoA + fa1 => PPi + AMP + Iso-C14:0 CoA  (cytosol)
   Genes: NZ_CP042582_1_3287269_3285674

52. fatty-acid--CoA ligase (anteiso-C15:0) (rxn10405_c0), EC 6.2.1.3
   ATP + CoA + fa4 => PPi + AMP + Anteiso-C15:0 CoA  (cytosol)
   Genes: NZ_CP042582_1_3287269_3285674

53. fatty-acid--CoA ligase (Iso-C15:0) (rxn10406_c0), EC 6.2.1.3
   ATP + CoA + fa3 => PPi + AMP + Iso-C15:0 CoA  (cytosol)
   Genes: NZ_CP042582_1_3287269_3285674

54. fatty-acid--CoA ligase (Iso-C16:0) (rxn10407_c0), EC 6.2.1.3
   ATP + CoA + fa6 => PPi + AMP + Iso-C16:0 CoA  (cytosol)
   Genes: NZ_CP042582_1_3287269_3285674

55. fatty-acid--CoA ligase (Iso-C17:0) (rxn10409_c0), EC 6.2.1.3
   ATP + CoA + fa11 => PPi + AMP + Iso-C17:0 CoA  (cytosol)
   Genes: NZ_CP042582_1_3287269_3285674

56. acyl coa transferase (c18:1(c9)) (rxn12282_c0), EC 6.2.1.3
   ATP + CoA + Oleate => PPi + H+ + AMP + cis-octadec-9-enoyl-coa  (cytosol)
   Genes: NZ_CP042582_1_3287269_3285674
   MetaNetX MNXR122919

57. 3-Butyn-1-al:NAD+ oxidoreductase (rxn33160_c0), EC 1.2.1.3, 1.1.1.70
   H2O + NAD + 3-Butyn-1-al <=> 2 H+ + NADH + 3-Butynoate  (cytosol)
   Genes: NZ_CP042582_1_1089426_1090826 or NZ_CP042582_1_1453657_1452206 or NZ_CP042582_1_1991488_1992942 or NZ_CP042582_1_2425901_2427379 or NZ_CP042582_1_2951513_2950020 or NZ_CP042582_1_2965602_2967047 or NZ_CP042582_1_3060313_3058838 or NZ_CP042582_1_3361467_3360052 or NZ_CP042582_1_4032050_4030602 or NZ_CP042582_1_4076537_4075089 or NZ_CP042582_1_5062143_5063585 or NZ_CP042582_1_5118402_5119871 or NZ_CP042582_1_5355824_5357293 or NZ_CP042582_1_714560_713142 or NZ_CP042582_1_716219_714801 or NZ_CP042582_1_722218_720725 or NZ_CP042582_1_957143_958567

Genes: NZ_CP042582_1_1089426_1090826, NZ_CP042582_1_1453657_1452206, NZ_CP042582_1_1991467_1992936, NZ_CP042582_1_2425901_2427379, NZ_CP042582_1_2951513_2950020, NZ_CP042582_1_2965611_2967056, NZ_CP042582_1_3060313_3058838, NZ_CP042582_1_3361467_3360052, NZ_CP042582_1_4032041_4030596, NZ_CP042582_1_4076537_4075089, NZ_CP042582_1_4664060_4662630, NZ_CP042582_1_5062101_5063570, NZ_CP042582_1_5118402_5119871, NZ_CP042582_1_5321952_5320549, NZ_CP042582_1_5355824_5357293, NZ_CP042582_1_714560_713142, NZ_CP042582_1_716219_714801, NZ_CP042582_1_722173_720722, NZ_CP042582_1_957143_958567, NZ_CP042582_1_1991479_1992948, NZ_CP042582_1_2965782_2967065, NZ_CP042582_1_3361473_3360076, NZ_CP042582_1_4032050_4030602, NZ_CP042582_1_5118414_5119880, NZ_CP042582_1_722167_720719, NZ_CP042582_1_957101_958552, NZ_CP042582_1_2965602_2967047, NZ_CP042582_1_3287269_3285674, NZ_CP042582_1_1991488_1992942, NZ_CP042582_1_5062143_5063585, NZ_CP042582_1_722218_720725, NZ_CP042582_1_2965629_2967080, NZ_CP042582_1_4032008_4030599, NZ_CP042582_1_4664108_4662582, NZ_CP042582_1_5321901_5320552, NZ_CP042582_1_722155_720719, NZ_CP042582_1_1089414_1090832, NZ_CP042582_1_2425892_2427355, NZ_CP042582_1_4664084_4662636